Peptidoglycan biosynthesis in Bifidobacterium dolichotidis

Class: Cell wall biogenesis. Proteins placed by automatic annotation (unreviewed entries).

Member: D-alanine--D-alanine ligase (EC 6.3.2.4). Genes: ddl (D2E26_1178, A0A430FQN9)
  2 D-alanine + ATP = D-alanyl-D-alanine + ADP + phosphate + H(+) [RHEA:11224]
Member: UDP-N-acetylmuramate dehydrogenase (EC 1.3.1.98). Genes: murB (D2E26_1053, A0A430FQ83)
  UDP-N-acetyl-alpha-D-muramate + NADP(+) = UDP-N-acetyl-3-O-(1-carboxyvinyl)-alpha-D-glucosamine + NADPH + H(+) [RHEA:12248]
Member: glutamate racemase (EC 5.1.1.3). Genes: murI (D2E26_0197, A0A430FRY4)
  L-glutamate = D-glutamate [RHEA:12813]
Member: UDP-N-acetylmuramoyl-L-alanine--D-glutamate ligase (EC 6.3.2.9). Genes: murD (D2E26_0262, A0A430FS68)
  UDP-N-acetyl-alpha-D-muramoyl-L-alanine + D-glutamate + ATP = UDP-N-acetyl-alpha-D-muramoyl-L-alanyl-D-glutamate + ADP + phosphate + H(+) [RHEA:16429]
Member: UDP-N-acetylglucosamine 1-carboxyvinyltransferase (EC 2.5.1.7). Genes: murA (D2E26_1181, A0A430FQL7)
  phosphoenolpyruvate + UDP-N-acetyl-alpha-D-glucosamine = UDP-N-acetyl-3-O-(1-carboxyvinyl)-alpha-D-glucosamine + phosphate [RHEA:18681]
Member: UDP-N-acetylmuramate--L-alanine ligase (EC 6.3.2.8). Genes: murC (D2E26_0265, A0A430FS36)
  UDP-N-acetyl-alpha-D-muramate + L-alanine + ATP = UDP-N-acetyl-alpha-D-muramoyl-L-alanine + ADP + phosphate + H(+) [RHEA:23372]
Member: UDP-N-acetylmuramoyl-tripeptide--D-alanyl-D-alanine ligase (EC 6.3.2.10). Genes: murF (D2E26_0260, A0A430FS83)
  D-alanyl-D-alanine + UDP-N-acetyl-alpha-D-muramoyl-L-alanyl-gamma-D-glutamyl-meso-2,6-diaminopimelate + ATP = UDP-N-acetyl-alpha-D-muramoyl-L-alanyl-gamma-D-glutamyl-meso-2,6-diaminopimeloyl-D-alanyl-D-alanine + ADP + phosphate + H(+) [RHEA:28374]
Member: phospho-N-acetylmuramoyl-pentapeptide-transferase (EC 2.7.8.13). Genes: mraY (D2E26_0261, A0A430FS61)
  UDP-N-acetyl-alpha-D-muramoyl-L-alanyl-gamma-D-glutamyl-meso-2,6-diaminopimeloyl-D-alanyl-D-alanine + di-trans,octa-cis-undecaprenyl phosphate = di-trans,octa-cis-undecaprenyl diphospho-N-acetyl-alpha-D-muramoyl-L-alanyl-D-glutamyl-meso-2,6-diaminopimeloyl-D-alanyl-D-alanine + UMP [RHEA:28386]
Member: undecaprenyldiphospho-muramoylpentapeptide beta-N-acetylglucosaminyltransferase (EC 2.4.1.227). Genes: murG (D2E26_0264, A0A430FS53)
  di-trans,octa-cis-undecaprenyl diphospho-N-acetyl-alpha-D-muramoyl-L-alanyl-D-glutamyl-meso-2,6-diaminopimeloyl-D-alanyl-D-alanine + UDP-N-acetyl-alpha-D-glucosamine = di-trans,octa-cis-undecaprenyl diphospho-[N-acetyl-alpha-D-glucosaminyl-(1->4)]-N-acetyl-alpha-D-muramoyl-L-alanyl-D-glutamyl-meso-2,6-diaminopimeloyl-D-alanyl-D-alanine + UDP + H(+) [RHEA:31227]
Member: lipid II isoglutaminyl synthase (glutamine-hydrolyzing) (EC 6.3.5.13); glutaminase (EC 3.5.1.2). Genes: gatD (D2E26_1227, A0A430FQQ5)
  beta-D-GlcNAc-(1->4)-Mur2Ac(oyl-L-Ala-gamma-D-Glu-L-Lys-D-Ala-D-Ala)-di-trans,octa-cis-undecaprenyl diphosphate + L-glutamine + ATP + H2O = beta-D-GlcNAc-(1->4)-Mur2Ac(oyl-L-Ala-D-isoglutaminyl-L-Lys-D-Ala-D-Ala)-di-trans,octa-cis-undecaprenyl diphosphate + L-glutamate + ADP + phosphate + H(+) [RHEA:57928]
  L-glutamine + H2O = L-glutamate + NH4(+) [RHEA:15889]
Member: lipid II isoglutaminyl synthase (glutamine-hydrolyzing) (EC 6.3.5.13). Genes: murT (D2E26_1228, A0A430FQU6)
  beta-D-GlcNAc-(1->4)-Mur2Ac(oyl-L-Ala-gamma-D-Glu-L-Lys-D-Ala-D-Ala)-di-trans,octa-cis-undecaprenyl diphosphate + L-glutamine + ATP + H2O = beta-D-GlcNAc-(1->4)-Mur2Ac(oyl-L-Ala-D-isoglutaminyl-L-Lys-D-Ala-D-Ala)-di-trans,octa-cis-undecaprenyl diphosphate + L-glutamate + ADP + phosphate + H(+) [RHEA:57928]
  beta-D-GlcNAc-(1->4)-Mur2Ac(oyl-L-Ala-gamma-D-O-P-Glu-L-Lys-D-Ala-D-Ala)-di-trans,octa-cis-undecaprenyl diphosphate + NH4(+) = beta-D-GlcNAc-(1->4)-Mur2Ac(oyl-L-Ala-D-isoglutaminyl-L-Lys-D-Ala-D-Ala)-di-trans,octa-cis-undecaprenyl diphosphate + phosphate + H(+) [RHEA:57932]
  beta-D-GlcNAc-(1->4)-Mur2Ac(oyl-L-Ala-gamma-D-Glu-L-Lys-D-Ala-D-Ala)-di-trans,octa-cis-undecaprenyl diphosphate + ATP = beta-D-GlcNAc-(1->4)-Mur2Ac(oyl-L-Ala-gamma-D-O-P-Glu-L-Lys-D-Ala-D-Ala)-di-trans,octa-cis-undecaprenyl diphosphate + ADP [RHEA:59488]
Other members. Genes: D2E26_0278 (A0A430FS73), D2E26_0522 (A0A430FSX9)
